Glycolysis / Gluconeogenesis - Mycoplasmopsis californica ST-6
KEGG pathway mcr00010
Organism: Mycoplasmopsis californica ST-6 (Prokaryotes > Bacteria > Mycoplasmatota > Mycoplasmopsis)
The steps and any description are KEGG's general ones. This genome's genes are matched to them by orthology.
Class: Metabolism > Carbohydrate metabolism

Glycolysis is the process of converting glucose into pyruvate and generating small amounts of ATP (energy) and NADH (reducing power). It is a central pathway that produces important precursor metabolites: six-carbon compounds of glucose-6P and fructose-6P and three-carbon compounds of glycerone-P, glyceraldehyde-3P, glycerate-3P, phosphoenolpyruvate, and pyruvate. Acetyl-CoA, another important precursor metabolite, is produced by oxidative decarboxylation of pyruvate. When the enzyme genes of this pathway are examined in completely sequenced genomes, the reaction steps of three-carbon compounds from glycerone-P to pyruvate form a conserved core module, which is found in almost all organisms and which sometimes contains operon structures in bacterial genomes. Gluconeogenesis is a synthesis pathway of glucose from noncarbohydrate precursors. It is essentially a reversal of glycolysis with minor variations of alternative paths.

Glycolysis, core module involving three-carbon compounds (module M00002, complete in this genome):
1. Glycerone phosphate <=> D-Glyceraldehyde 3-phosphate. D-Glyceraldehyde 3-phosphate <=> Glycerone phosphate (R01015, EC 5.3.1.1). Catalysed by triosephosphate isomerase (TIM): tpiA (MCFN_01490).
2. D-Glyceraldehyde 3-phosphate <=> 3-Phospho-D-glyceroyl phosphate. D-Glyceraldehyde 3-phosphate + Orthophosphate + NAD+ <=> 3-Phospho-D-glyceroyl phosphate + NADH + H+ (R01061, EC 1.2.1.12). Catalysed by glyceraldehyde 3-phosphate dehydrogenase (phosphorylating): gap (MCFN_01080).
3. 3-Phospho-D-glyceroyl phosphate <=> 3-Phospho-D-glycerate. ATP + 3-Phospho-D-glycerate <=> ADP + 3-Phospho-D-glyceroyl phosphate (R01512, EC 2.7.2.3). Catalysed by phosphoglycerate kinase: pgk (MCFN_01495).
4. 3-Phospho-D-glycerate <=> 2-Phospho-D-glycerate. 2-Phospho-D-glycerate <=> 3-Phospho-D-glycerate (R01518, EC 5.4.2.12). Catalysed by 2,3-bisphosphoglycerate-independent phosphoglycerate mutase: pgm (MCFN_02940).
5. 2-Phospho-D-glycerate <=> Phosphoenolpyruvate. 2-Phospho-D-glycerate <=> Phosphoenolpyruvate + H2O (R00658, EC 4.2.1.11). Catalysed by enolase 1/2/3: eno (MCFN_01205).
6. Phosphoenolpyruvate => Pyruvate. ATP + Pyruvate <=> ADP + Phosphoenolpyruvate (R00200, EC 2.7.1.40). Catalysed by pyruvate kinase: pyk (MCFN_01590).

Pyruvate oxidation, pyruvate => acetyl-CoA (module M00307, complete in this genome):
1. Pyruvate + Thiamin diphosphate => 2-(alpha-Hydroxyethyl)thiamine diphosphate. Pyruvate + Thiamin diphosphate <=> 2-(alpha-Hydroxyethyl)thiamine diphosphate + CO2 (R00014, EC 1.2.4.1). Catalysed by pyruvate dehydrogenase E1 component subunit alpha: pdhA (MCFN_03280); pyruvate dehydrogenase E1 component subunit beta: pdhB (MCFN_03285).
2. 2-(alpha-Hydroxyethyl)thiamine diphosphate + Enzyme N6-(lipoyl)lysine <=> [Dihydrolipoyllysine-residue acetyltransferase] S-acetyldihydrolipoyllysine + Thiamin diphosphate (R03270, EC 1.2.4.1). Catalysed by pyruvate dehydrogenase E1 component subunit alpha: pdhA; pyruvate dehydrogenase E1 component subunit beta: pdhB.
3. [Dihydrolipoyllysine-residue acetyltransferase] S-acetyldihydrolipoyllysine <=> Acetyl-CoA + Enzyme N6-(dihydrolipoyl)lysine. Acetyl-CoA + Enzyme N6-(dihydrolipoyl)lysine <=> CoA + [Dihydrolipoyllysine-residue acetyltransferase] S-acetyldihydrolipoyllysine (R02569, EC 2.3.1.12). Catalysed by pyruvate dehydrogenase E2 component (dihydrolipoyllysine-residue acetyltransferase): pdhC (MCFN_00160).
  Alternative to steps 1-3: Pyruvate => Acetyl-CoA. Pyruvate + CoA + NAD+ <=> Acetyl-CoA + CO2 + NADH + H+ (R00209, EC 1.2.1.104). Catalysed by pyruvate dehydrogenase E1 component subunit alpha: pdhA; pyruvate dehydrogenase E1 component subunit beta: pdhB; dihydrolipoyl dehydrogenase: pdhD (MCFN_00115), MCFN_01240; pyruvate dehydrogenase E2 component (dihydrolipoyllysine-residue acetyltransferase): pdhC.
4. Enzyme N6-(dihydrolipoyl)lysine <=> Enzyme N6-(lipoyl)lysine. Enzyme N6-(dihydrolipoyl)lysine + NAD+ <=> Enzyme N6-(lipoyl)lysine + NADH + H+ (R07618, EC 1.8.1.4). Catalysed by dihydrolipoyl dehydrogenase: pdhD, MCFN_01240.

Glycolysis (Embden-Meyerhof pathway), glucose => pyruvate (module M00001, partly present):
1. alpha-D-Glucose => alpha-D-Glucose 6-phosphate. Reaction R01786 or R02189 or R09085. No gene is listed for this step.
2. alpha-D-Glucose 6-phosphate <=> D-Fructose 6-phosphate (R13199, EC 5.3.1.9). Catalysed by glucose-6-phosphate isomerase: pgiB-2 (MCFN_01365), pgiB-1 (MCFN_01370).
3. D-Fructose 6-phosphate => D-Fructose 1,6-bisphosphate. Reaction R00756 or R05805. No gene is listed for this step.
4. D-Fructose 1,6-bisphosphate <=> Glycerone phosphate + D-Glyceraldehyde 3-phosphate (R01068, EC 4.1.2.13). Catalysed by fructose-bisphosphate aldolase, class II: fba (MCFN_00420).
5. Glycerone phosphate <=> D-Glyceraldehyde 3-phosphate. Reaction R01015 (tpiA), as in step 1 of module M00002.
6. D-Glyceraldehyde 3-phosphate <=> 3-Phospho-D-glyceroyl phosphate. Reaction R01061 (gap), as in step 2 of module M00002.
7. 3-Phospho-D-glyceroyl phosphate <=> 3-Phospho-D-glycerate. Reaction R01512 (pgk), as in step 3 of module M00002.
8. 3-Phospho-D-glycerate <=> 2-Phospho-D-glycerate. Reaction R01518 (pgm), as in step 4 of module M00002.
9. 2-Phospho-D-glycerate <=> Phosphoenolpyruvate. Reaction R00658 (eno), as in step 5 of module M00002.
10. Phosphoenolpyruvate => Pyruvate. Reaction R00200 (pyk), as in step 6 of module M00002.

Further reactions:
  alpha-D-Glucose 6-phosphate <=> beta-D-Glucose 6-phosphate (R02739, EC 5.3.1.9). Catalysed by glucose-6-phosphate isomerase: pgiB-2, pgiB-1.
  alpha-D-Glucose 6-phosphate <=> beta-D-Fructose 6-phosphate (R02740, EC 5.3.1.9). Catalysed by glucose-6-phosphate isomerase: pgiB-2, pgiB-1.
  Acetaldehyde <=> Acetate. Acetaldehyde + NAD+ + H2O <=> Acetate + NADH + H+ (R00710, EC 1.2.1.3). Catalysed by aldehyde dehydrogenase (NAD+): MCFN_03025.
  (S)-Lactate <=> Pyruvate. (S)-Lactate + NAD+ <=> Pyruvate + NADH + H+ (R00703, EC 1.1.1.27). Catalysed by L-lactate dehydrogenase: ldh (MCFN_01070).
  Ethanol <=> Acetaldehyde. Ethanol + NAD+ <=> Acetaldehyde + NADH + H+ (R00754, EC 1.1.1.1). Catalysed by alcohol dehydrogenase, propanol-preferring: adh-1 (MCFN_01065).
  D-Glucose 1-phosphate <=> alpha-D-Glucose 6-phosphate (R00959, EC 5.4.2.2). Catalysed by phosphoglucomutase: manB (MCFN_00695).

Modules complete in this genome:
  Glycolysis, core module involving three-carbon compounds (M00002)
  Pyruvate oxidation, pyruvate => acetyl-CoA (M00307)
